cinnamate esters biosynthesis

Organism: Zea mays M37W
Source: MaizeGDB_E2P2_M37W E2P2 pathway table (computationally predicted pathway/genome database)

Identifier: PWY-5968
Pathway class: Cinnamate Biosynthesis
Evidence in the reference record: computational

Summary (from the reference record of this pathway):
Fragaria x ananassa fruits accumulate cinnamoyl glucose esters during fruit ripening. These esters may be the precursors of the extensive secondary metabolites that contribute to aroma and flavor of the fully ripe fruits. These glucosides either serves as storage compounds, activated intermediates or as bioactive defense compounds [PMID 17323078]. In Vanilla planifolia cultures, the induction of UDP-glc;trans cinnamic acid glucosyl-transferase happens after 24 hours after being elicited with kinetin [PMID 16668858]. trans-cinnamoyl-β-D-glucoside is an intermediate in the chlorogenic acid biosynthesis of Ipomoea batatas [PMID 6231280].

Steps:
1. UDP-α-D-glucose + trans-cinnamate => UDP + trans-cinnamoyl-β-D-glucoside (EC 2.4.1.177; CINNAMATE-GLUCOSYLTRANSFERASE-RXN)
   enzyme: cinnamate beta-D-glucosyltransferase, encoded by Zm00032ab059220, Zm00032ab163450, Zm00032ab213740, Zm00032ab292000, Zm00032ab368790, Zm00032ab417490

Genes (6): Zm00032ab059220, Zm00032ab163450, Zm00032ab213740, Zm00032ab292000, Zm00032ab368790, Zm00032ab417490
